Organism: Lolium perenne
Source: MapMan bin assignment (PLAZA 5.0)

Genes assigned to this bin (8):
V3.Lp_chr7_0.1G6862, V3.Lp_chr4_0G18848, V3.Lp_chr4_0G18744, V3.Lp_chr6_0G11460, V3.Lp_chr7_0.1G3218, V3.Lp_chr6_0G14054, V3.Lp_chr7_0.1G3222, V3.Lp_chr5_0G3310

MapMan bin: Solute transport > carrier-mediated transport > APC superfamily > APC family > amino acid transporter (LAT)
Identifier: 24.2.3.5.1
Parent bin: Solute transport > carrier-mediated transport > APC superfamily > APC family
